One subsystem of Gut microbiome atlas model msp_0980, a genome-scale metabolic model of unclassified Prevotella (metagenomic species pangenome msp_0980): 14 reactions.
The model file names no subsystems; reactions are grouped by the subsystem or pathway that their identifiers have in BiGG, VMH, KEGG or MetaCyc, so a group may be only a fragment of its pathway.

1. NAD+ phosphohydrolase, EC 3.6.1.22, 3.6.1.9
   H2O + NAD => AMP + Nicotinamide ribonucleotide  (cytosol)

2. ATP:nicotinamide-nucleotide adenylyltransferase, EC 2.7.7.1, 2.7.7.18
   ATP + Nicotinamide ribonucleotide <=> NAD + PPi  (cytosol)

3. Nicotinamide-D-ribonucleotide amidohydrolase, EC 3.5.1.42
   H2O + Nicotinamide ribonucleotide => NH3 + Nicotinate ribonucleotide  (cytosol)

4. ATP:nicotinamide-nucleotide adenylyltransferase, EC 2.7.7.1, 2.7.7.18
   ATP + Nicotinate ribonucleotide <=> PPi + Deamido-NAD  (cytosol)

5. Deamido-NAD+:L-glutamine amido-ligase (AMP-forming), EC 6.3.5.1
   H2O + ATP + L-Glutamine + Deamido-NAD => NAD + PPi + AMP + L-Glutamate  (cytosol)

6. Deamino-NAD+ nucleotidohydrolase, EC 3.6.1.9, 3.6.1.22
   H2O + Deamido-NAD => AMP + Nicotinate ribonucleotide  (cytosol)

7. Nicotinate D-ribonucleotide phosphohydrolase, EC 3.1.3.5
   H2O + Nicotinate ribonucleotide => Phosphate + H+ + Nicotinate D-ribonucleoside  (cytosol)

8. Nicotinate D-ribonucleoside:orthophosphate ribosyltransferase, EC 2.4.2.1
   Phosphate + Nicotinate D-ribonucleoside <=> Niacin + Ribose 1-phosphate  (cytosol)

9. N-Ribosylnicotinamide:orthophosphate ribosyltransferase, EC 2.4.2.1
   Phosphate + N-Ribosylnicotinamide <=> Nicotinamide + Ribose 1-phosphate  (cytosol)

10. Nicotinate-nucleotide:pyrophosphate phosphoribosyltransferase, EC 2.4.2.19
   CO2 + PPi + Nicotinate ribonucleotide <=> 2 H+ + PRPP + Quinolinate  (cytosol)

11. Nicotinamide ribonucleotide phosphohydrolase, EC 3.1.3.5
   H2O + Nicotinamide ribonucleotide => Phosphate + H+ + N-Ribosylnicotinamide  (cytosol)

12. ATP:NAD+ 2'-phosphotransferase, EC 2.7.1.23
   ATP + NAD => NADP + ADP  (cytosol)

13. L-aspartate oxidase, EC 1.4.3.16
   O2 + L-Aspartate => H2O2 + H+ + Iminoaspartate  (cytosol)

14. quinolinate synthase, EC 2.5.1.72
   Glycerone-phosphate + Iminoaspartate => 2 H2O + Phosphate + H+ + Quinolinate  (cytosol)

Subsystem: Nicotinate and nicotinamide metabolism